AGORA2 Intestinimonas butyriciproducens AF211: Lysine metabolism
Organism: Intestinimonas butyriciproducens AF211
7 reactions and 8 genes.
Reactions are grouped by the subsystem they have in other AGORA2 strains.

1. L,L-diaminopimelate aminotransferase, EC 2.6.1.83
   LL-2,6-Diaminoheptanedioate + 2-Oxoglutarate <-> L-glutamate + H2O + H+ + 2,3,4,5-Tetrahydrodipicolinate  (cytoplasm)
   Genes: IB211_RS06640

2. 5-Aminopentanamide amidohydrolase, EC 3.5.1.30
   5-Aminopentanamide + H2O -> 5-Aminopentanoate + Ammonium  (cytoplasm)
   Genes: IB211_RS02835

3. diaminopimelate epimerase, EC 5.1.1.7
   LL-2,6-Diaminoheptanedioate <-> meso-2,6-Diaminoheptanedioate  (cytoplasm)
   Genes: IB211_RS06635

4. diaminopimelate decarboxylase, EC 4.1.1.20
   meso-2,6-Diaminoheptanedioate + H+ -> CO2 + L-lysine  (cytoplasm)
   Genes: IB211_RS01545 or IB211_RS11875

5. Lysine 2,3-aminomutase (EC 5.4.3.2)
   L-lysine <-> (3S)-3,6-Diaminohexanoate  (cytoplasm)
   Genes: IB211_RS04555

6. (3S)-3,6-Diaminohexanoate 5,6-aminomutase, EC 5.4.3.3
   (3S)-3,6-Diaminohexanoate <-> (3S,5S)-3,5-Diaminocaproate  (cytoplasm)
   Genes: IB211_RS04565 or IB211_RS04560

7. L-2-Amino-6-oxopimelate conversion to 2,3,4,5-Tetrahydrodipicolinate (spontaneous)
   L-2-Amino-6-oxopimelate -> H2O + H+ + 2,3,4,5-Tetrahydrodipicolinate  (cytoplasm)